Naphthalene degradation in Haliangium ochraceum (strain DSM 14365 / JCM 11303 / SMP-2)
Subsystem of Path2Models BMID000000140992, a genome-scale metabolic model of Haliangium ochraceum (strain DSM 14365 / JCM 11303 / SMP-2). It holds 2 reactions and 1 gene.
The model assigns no subsystems; reactions are grouped by the KEGG pathway of their KEGG reaction, so a group may be only a fragment of its pathway. Arrows are two-way because the pipeline did not curate directions.

- H(+) + NADH(2-) + 1-naphthaldehyde <=> (1-naphthyl)methanol + NAD(+) in the intracellular. 1-hydroxymethylnaphthalene:NAD+ oxidoreductase (EC 1.1.1.1), encoded by Hoch_5737. KEGG R06917.
- H(+) + NADH(2-) + 2-naphthaldehyde <=> (2-naphthyl)methanol + NAD(+) in the intracellular. (2-naphthyl)methanol:NAD+ oxidoreductase (EC 1.1.1.1, 1.1.1.90), encoded by Hoch_5737. KEGG R06927.